Pathway: Arginine and proline metabolism - Chamaea fasciata (wrentit)
KEGG pathway cfai00330
Organism: Chamaea fasciata (wrentit) (Eukaryotes > Animals > Birds > Passeriformes)
Derived from the reference map by orthology, which does not show that the pathway is active here.
Only part of this genome's gene assignments is listed here.
Class: Metabolism > Amino acid metabolism

Creatine pathway (module M00047, complete in this genome)
1. L-Arginine <=> Guanidinoacetate. L-Arginine + Glycine <=> L-Ornithine + Guanidinoacetate (R00565, EC 2.1.4.1). Catalysed by glycine amidinotransferase: GATM (136296931).
2. Guanidinoacetate => Creatine. S-Adenosyl-L-methionine + Guanidinoacetate <=> S-Adenosyl-L-homocysteine + Creatine (R01883, EC 2.1.1.2). Catalysed by guanidinoacetate N-methyltransferase: GAMT (136302389).
3. Creatine => Phosphocreatine. ATP + Creatine <=> ADP + Phosphocreatine (R01881, EC 2.7.3.2). Catalysed by creatine kinase: CKMT2 (136288588), CKB (136292741), CKMT1A (136296949).
4. Phosphocreatine => Creatinine. Phosphocreatine <=> Creatinine + Orthophosphate (R07420). Non-enzymatic.

Proline biosynthesis, glutamate => proline (module M00015, complete in this genome)
1. L-Glutamate => L-Glutamyl 5-phosphate. ATP + L-Glutamate <=> ADP + L-Glutamyl 5-phosphate (R00239, EC 2.7.2.11). Catalysed by delta-1-pyrroline-5-carboxylate synthetase: ALDH18A1 (136293744).
2. L-Glutamyl 5-phosphate => L-Glutamate 5-semialdehyde. L-Glutamate 5-semialdehyde + Orthophosphate + NADP+ <=> L-Glutamyl 5-phosphate + NADPH + H+ (R03313, EC 1.2.1.41). Catalysed by delta-1-pyrroline-5-carboxylate synthetase: ALDH18A1.
3. L-Glutamate 5-semialdehyde <=> (S)-1-Pyrroline-5-carboxylate. L-Glutamate 5-semialdehyde <=> (S)-1-Pyrroline-5-carboxylate + H2O (R03314). Non-enzymatic.
4. (S)-1-Pyrroline-5-carboxylate <=> L-Proline. L-Proline + NADP+ <=> (S)-1-Pyrroline-5-carboxylate + NADPH + H+ (R01251, EC 1.5.1.2). Catalysed by pyrroline-5-carboxylate reductase: PYCR1 (136299259).

Polyamine biosynthesis, arginine => ornithine => putrescine (module M00134, complete in this genome)
1. L-Arginine => L-Ornithine. L-Arginine + H2O <=> L-Ornithine + Urea (R00551, EC 3.5.3.1). Catalysed by arginase: ARG2 (136292482).
2. L-Ornithine => Putrescine. L-Ornithine <=> Putrescine + CO2 (R00670, EC 4.1.1.17). Catalysed by ornithine decarboxylase: ODC1 (136287312).

Proline metabolism (module M00972, partly present)
1. L-Ornithine <=> L-Glutamate 5-semialdehyde. L-Ornithine + 2-Oxoglutarate <=> L-Glutamate 5-semialdehyde + L-Glutamate (R00667, EC 2.6.1.13). Catalysed by ornithine--oxo-acid transaminase: OAT (136293777).
2. L-Glutamate 5-semialdehyde <=> (S)-1-Pyrroline-5-carboxylate. L-Glutamate 5-semialdehyde <=> (S)-1-Pyrroline-5-carboxylate + H2O (R03314). Non-enzymatic.
3. (S)-1-Pyrroline-5-carboxylate <=> L-Proline. L-Proline + NAD+ <=> (S)-1-Pyrroline-5-carboxylate + NADH + H+ (R01248, EC 1.5.1.2). Catalysed by pyrroline-5-carboxylate reductase: PYCR1. Alternatively: Reaction R01251 (PYCR1), as in step 4 of module M00015.
4. L-Proline => (S)-1-Pyrroline-5-carboxylate. Reaction R01253.

Further reactions
  L-Arginine => Agmatine. L-Arginine <=> Agmatine + CO2 (R00566, EC 4.1.1.19). Catalysed by arginine decarboxylase: AZIN2 (136301535).
  S-Adenosyl-L-methionine => S-Adenosylmethioninamine. S-Adenosyl-L-methionine + H+ <=> S-Adenosylmethioninamine + CO2 (R00178, EC 4.1.1.50). Catalysed by S-adenosylmethionine decarboxylase: AMD1 (136287062).
  N4-Acetylaminobutanal => 4-Acetamidobutanoate. N4-Acetylaminobutanal + NAD+ + H2O <=> 4-Acetamidobutanoate + NADH + H+ (R05050, EC 1.2.1.3). Catalysed by aldehyde dehydrogenase (NAD+): ALDH2 (136298614), 136299824; aldehyde dehydrogenase family 9 member A1: ALDH9A1 (136294406); aldehyde dehydrogenase family 7 member A1: ALDH7A1 (136288360).
  L-Arginine => N(omega)-Hydroxyarginine. L-Arginine + Oxygen + NADPH + H+ <=> N(omega)-Hydroxyarginine + NADP+ + H2O (R00558, EC 1.14.13.39). Catalysed by nitric-oxide synthase, brain: NOS1 (136298568); nitric-oxide synthase, inducible: NOS2 (136300077).
  N(omega)-Hydroxyarginine => Nitric oxide. NADPH + 2 N(omega)-Hydroxyarginine + 2 Oxygen + H+ <=> NADP+ + 2 Nitric oxide + 2 L-Citrulline + 2 H2O (R00111, EC 1.14.13.39). Catalysed by nitric-oxide synthase, brain: NOS1; nitric-oxide synthase, inducible: NOS2.
  4-Aminobutanoate => 4-Guanidinobutanoate. L-Arginine + 4-Aminobutanoate <=> L-Ornithine + 4-Guanidinobutanoate (R01989, EC 2.1.4.1). Catalysed by glycine amidinotransferase: GATM.
  4-Aminobutanoate => Homocarnosine. Homocarnosine + H2O <=> 4-Aminobutanoate + L-Histidine (R01992, EC 3.4.13.18, 3.4.13.20). Catalysed by beta-Ala-His dipeptidase: CNDP1 (136290757); cytosolic nonspecific dipeptidase: CNDP2 (136290024).
  4-Aminobutyraldehyde => 4-Aminobutanoate. 4-Aminobutyraldehyde + NADP+ + H2O <=> 4-Aminobutanoate + NADPH + H+ (R01986, EC 1.2.1.3). Catalysed by aldehyde dehydrogenase (NAD+): ALDH2, 136299824; aldehyde dehydrogenase family 9 member A1: ALDH9A1; aldehyde dehydrogenase family 7 member A1: ALDH7A1.
  4-Aminobutyraldehyde => 4-Aminobutanoate. 4-Aminobutyraldehyde + NAD+ + H2O <=> 4-Aminobutanoate + NADH + H+ (R02549, EC 1.2.1.3). Catalysed by aldehyde dehydrogenase (NAD+): ALDH2, 136299824; aldehyde dehydrogenase family 9 member A1: ALDH9A1; aldehyde dehydrogenase family 7 member A1: ALDH7A1.
  Putrescine => N-Acetylputrescine. Acetyl-CoA + Putrescine <=> CoA + N-Acetylputrescine (R01154, EC 2.3.1.57). Catalysed by diamine N-acetyltransferase: SAT1 (136285589).
  S-Adenosylmethioninamine + Spermidine => Spermine. S-Adenosylmethioninamine + Spermidine <=> 5'-Methylthioadenosine + Spermine (R02869, EC 2.5.1.22). Catalysed by spermine synthase: SMS (136285583).
  L-Proline => Hydroxyproline. L-Proline + 2-Oxoglutarate + Oxygen <=> Hydroxyproline + Succinate + CO2 (R01252, EC 1.14.11.2). Catalysed by prolyl 4-hydroxylase: P4HA1 (136294222), P4HA2 (136297301).
  L-1-Pyrroline-3-hydroxy-5-carboxylate => Hydroxyproline. Hydroxyproline + NAD+ <=> L-1-Pyrroline-3-hydroxy-5-carboxylate + NADH + H+ (R03291, EC 1.5.1.2). Catalysed by pyrroline-5-carboxylate reductase: PYCR1.
  L-1-Pyrroline-3-hydroxy-5-carboxylate => Hydroxyproline. Hydroxyproline + NADP+ <=> L-1-Pyrroline-3-hydroxy-5-carboxylate + NADPH + H+ (R03293, EC 1.5.1.2). Catalysed by pyrroline-5-carboxylate reductase: PYCR1.
  L-erythro-4-Hydroxyglutamate => (4R)-4-Hydroxy-2-oxoglutarate. L-erythro-4-Hydroxyglutamate + 2-Oxoglutarate <=> (4R)-4-Hydroxy-2-oxoglutarate + L-Glutamate (R05052, EC 2.6.1.1). Catalysed by aspartate aminotransferase, cytoplasmic: GOT1 (136293935); aspartate aminotransferase, mitochondrial: GOT2 (136295810).
  D-Proline => 1-Pyrroline-2-carboxylate. D-Proline + Oxygen <=> 1-Pyrroline-2-carboxylate + Hydrogen peroxide (R02894, EC 1.4.3.3). Catalysed by D-amino-acid oxidase: DAO (136298712).
  trans-3-Hydroxy-L-proline => 1-Pyrroline-2-carboxylate. trans-3-Hydroxy-L-proline <=> 1-Pyrroline-2-carboxylate + H2O (R04374, EC 4.2.1.77). Catalysed by trans-L-3-hydroxyproline dehydratase: L3HYPDH (136291847).

Modules complete in this genome
  Polyamine biosynthesis, arginine => ornithine => putrescine (M00134)
  Creatine pathway (M00047)
  Proline biosynthesis, glutamate => proline (M00015)
